UMP biosynthesis via salvage pathway in Diaporthe helianthi

Class: Pyrimidine metabolism. Proteins placed by automatic annotation (unreviewed entries).

Sub-pathway: UMP from uridine
Step 1 of 1: uridine/cytidine kinase (EC 2.7.1.48). Genes: DHEL01_v203117 (A0A2P5I7K2)
  uridine + ATP = UMP + ADP + H(+) [RHEA:16825]
  cytidine + ATP = CMP + ADP + H(+) [RHEA:24674]
